(R,R)-butane-2,3-diol biosynthesis in Colletotrichum tofieldiae

Class: Polyol metabolism. Proteins placed by automatic annotation (unreviewed entries).

Sub-pathway: (R,R)-butane-2,3-diol from pyruvate
Step 2 of 3: acetolactate decarboxylase (EC 4.1.1.5). Genes: CT0861_01250 (A0A166TE61)
  (2S)-2-acetolactate + H(+) = (R)-acetoin + CO2 [RHEA:21580]
